Primary bile acid biosynthesis in unclassified Muribaculaceae (metagenomic species pangenome msp_0888)
Subsystem of Gut microbiome atlas model msp_0888, a genome-scale metabolic model of unclassified Muribaculaceae (metagenomic species pangenome msp_0888). It holds 4 reactions.
The model file names no subsystems; reactions are grouped by the subsystem or pathway that their identifiers have in BiGG, VMH, KEGG or MetaCyc, so a group may be only a fragment of its pathway.

reaction | equation | compartment | EC | gene rule | PMID
rxn02015: Taurocholate amidohydrolase | H2O + Taurocholate ⇌ Taurine + Cholate | cytosol | 3.5.1.24 | - | -
rxn02796: chenodeoxycholoyltaurine amidohydrolase | H2O + Taurochenodeoxycholate ⇌ Taurine + Chenodiol | cytosol | 3.5.1.24, 3.5.1.74 | - | -
rxn02795: Glycochenodeoxycholate amidohydrolase | H2O + Glycochenodeoxycholate ⇌ Glycine + Chenodiol | cytosol | 3.5.1.24 | - | -
rxn04068: Glycocholate amidohydrolase | H2O + Glycocholate ⇌ Glycine + Cholate | cytosol | 3.5.1.24 | - | -